A KEGG organism pathway
Organism: Flavobacterium sp. GSB-24 (Prokaryotes > Bacteria > Bacteroidota > Flavobacterium)
The steps and any description are KEGG's general ones. This genome's genes are matched to them by orthology.
Only part of this genome's gene assignments is listed here.

Reaction sequence 1:
Step 1: GDP-mannose => GDP-4-dehydro-6-deoxy-D-mannose. GDP-mannose <=> GDP-4-dehydro-6-deoxy-D-mannose + H2O (R00888, EC 4.2.1.47). Catalysed by GDPmannose 4,6-dehydratase: gmd_1 (FLGSB24_03170), gmd_2 (FLGSB24_39550).
Step 2: GDP-4-dehydro-6-deoxy-D-mannose => GDP-L-fucose. GDP-L-fucose + NADP+ <=> GDP-4-dehydro-6-deoxy-D-mannose + NADPH + H+ (R05692, EC 1.1.1.271). Catalysed by GDP-L-fucose synthase: fcl_1 (FLGSB24_03160), fcl_2 (FLGSB24_39560).

Reaction sequence 2 (genes listed for only part of it):
Step 1: D-Fructose 6-phosphate <=> D-Mannose 6-phosphate. D-Mannose 6-phosphate <=> D-Fructose 6-phosphate (R00772, EC 5.3.1.8). Catalysed by mannose-6-phosphate isomerase: manA (FLGSB24_02530).
Step 2: D-Mannose 6-phosphate <=> D-Mannose 1-phosphate. Reaction R01818.
Step 3: D-Mannose 1-phosphate => GDP-mannose. GTP + D-Mannose 1-phosphate <=> Diphosphate + GDP-mannose (R00885, EC 2.7.7.13). Catalysed by mannose-1-phosphate guanylyltransferase: FLGSB24_39570.

Further reactions:
* D-Fructose 6-phosphate => D-Fructose 1,6-bisphosphate. ATP + D-Fructose 6-phosphate <=> ADP + D-Fructose 1,6-bisphosphate (R00756, EC 2.7.1.11). Catalysed by 6-phosphofructokinase 1: pfkA (FLGSB24_39170).
* D-Fructose 1,6-bisphosphate => D-Fructose 6-phosphate. D-Fructose 1,6-bisphosphate + H2O <=> D-Fructose 6-phosphate + Orthophosphate (R00762, EC 3.1.3.11). Catalysed by fructose-1,6-bisphosphatase I: fbp (FLGSB24_04930).
* D-Fructose 1,6-bisphosphate <=> D-Glyceraldehyde 3-phosphate. D-Fructose 1,6-bisphosphate <=> Glycerone phosphate + D-Glyceraldehyde 3-phosphate (R01068, EC 4.1.2.13). Catalysed by fructose-bisphosphate aldolase, class I: fda (FLGSB24_08280); fructose-bisphosphate aldolase, class II: fbaA (FLGSB24_13150).
* D-Glyceraldehyde 3-phosphate <=> Glycerone phosphate (R01015, EC 5.3.1.1). Catalysed by triosephosphate isomerase (TIM): tpiA (FLGSB24_25930).
* D-Fructose 1-phosphate <=> Glycerone phosphate + D-Glyceraldehyde (R02568, EC 4.1.2.13). Catalysed by fructose-bisphosphate aldolase, class I: fda; fructose-bisphosphate aldolase, class II: fbaA.
* 1,4-beta-D-Mannan => D-Mannose. 1,4-beta-D-Mannan + (n-1) H2O <=> n D-Mannose (R01332, EC 3.2.1.78). Catalysed by mannan endo-1,4-beta-mannosidase: FLGSB24_42780.
* alpha-D-Glucose <=> D-Fructose (R00878, EC 5.3.1.5). Catalysed by xylose isomerase: xylA (FLGSB24_18240).
* D-Allose 6-phosphate <=> D-Allulose 6-phosphate (R09030, EC 5.3.1.6). Catalysed by ribose 5-phosphate isomerase B: rpiB (FLGSB24_08840).
* D-Mannitol 1-phosphate <=> Mannitol. D-Mannitol 1-phosphate + H2O <=> Mannitol + Orthophosphate (R02167, EC 3.1.3.22). Catalysed by mannitol-1-/sugar-/sorbitol-6-/2-deoxyglucose-6-phosphatase: yniC (FLGSB24_37000).

The pathway described above: Fructose and mannose metabolism - Flavobacterium sp. GSB-24
KEGG pathway flf00051
Class: Metabolism > Carbohydrate metabolism

Modules complete in this genome:
* GDP-L-Fuc biosynthesis, GDP-Man => GDP-L-Fuc (M01016)
* GDP-Man biosynthesis, Fru-6P => GDP-Man (M01000)
